Citrate cycle (TCA cycle) - Ketogulonicigenium vulgare Y25
KEGG pathway kvu00020
Organism: Ketogulonicigenium vulgare Y25 (Prokaryotes > Bacteria > Alphaproteobacteria > Ketogulonicigenium)
Derived from the reference map by orthology, which does not show that the pathway is active here.
Class: Metabolism > Carbohydrate metabolism

The citrate cycle (TCA cycle, Krebs cycle) is an important aerobic pathway for the final steps of the oxidation of carbohydrates and fatty acids. The cycle starts with acetyl-CoA, the activated form of acetate, derived from glycolysis and pyruvate oxidation for carbohydrates and from beta oxidation of fatty acids. The two-carbon acetyl group in acetyl-CoA is transferred to the four-carbon compound of oxaloacetate to form the six-carbon compound of citrate. In a series of reactions two carbons in citrate are oxidized to CO2 and the reaction pathway supplies NADH for use in the oxidative phosphorylation and other metabolic processes. The pathway also supplies important precursor metabolites including 2-oxoglutarate. At the end of the cycle the remaining four-carbon part is transformed back to oxaloacetate. According to the genome sequence data, many organisms seem to lack genes for the full cycle, but contain genes for specific segments.

Citrate cycle (TCA cycle, Krebs cycle) (module M00009, complete in this genome):
1. Acetyl-CoA + Oxaloacetate <=> Citrate. Citrate + CoA <=> Acetyl-CoA + H2O + Oxaloacetate (R00351, EC 2.3.3.1). Catalysed by citrate synthase: EIO_2099.
2. Citrate <=> Isocitrate. Citrate <=> cis-Aconitate + H2O (R01325, EC 4.2.1.3). Catalysed by aconitate hydratase A / 2-methylisocitrate dehydratase: EIO_1377. Then: Isocitrate <=> cis-Aconitate + H2O (R01900, EC 4.2.1.3). Catalysed by aconitate hydratase A / 2-methylisocitrate dehydratase: EIO_1377. Alternatively: Citrate <=> Isocitrate (R01324, EC 4.2.1.3). Catalysed by aconitate hydratase A / 2-methylisocitrate dehydratase: EIO_1377.
3. Isocitrate => 2-Oxoglutarate. Isocitrate + NADP+ <=> Oxalosuccinate + NADPH + H+ (R01899, EC 1.1.1.42). Catalysed by isocitrate dehydrogenase: icd (EIO_1866). Then: Oxalosuccinate <=> 2-Oxoglutarate + CO2 (R00268, EC 1.1.1.42). Catalysed by isocitrate dehydrogenase: icd. Alternatively: Isocitrate + NADP+ <=> 2-Oxoglutarate + CO2 + NADPH + H+ (R00267, EC 1.1.1.42). Catalysed by isocitrate dehydrogenase: icd.
4. 2-Oxoglutarate + Enzyme N6-(lipoyl)lysine => [Dihydrolipoyllysine-residue succinyltransferase] S-succinyldihydrolipoyllysine. 2-Oxoglutarate + Thiamin diphosphate <=> 3-Carboxy-1-hydroxypropyl-ThPP + CO2 (R00621, EC 1.2.4.2). Catalysed by 2-oxoglutarate dehydrogenase E1 component: EIO_0115. Then: 3-Carboxy-1-hydroxypropyl-ThPP + Enzyme N6-(lipoyl)lysine <=> [Dihydrolipoyllysine-residue succinyltransferase] S-succinyldihydrolipoyllysine + Thiamin diphosphate (R03316, EC 1.2.4.2). Catalysed by 2-oxoglutarate dehydrogenase E1 component: EIO_0115. Alternatively: 2-Oxoglutarate + Enzyme N6-(lipoyl)lysine <=> [Dihydrolipoyllysine-residue succinyltransferase] S-succinyldihydrolipoyllysine + CO2 (R01700, EC 1.2.4.2). Catalysed by 2-oxoglutarate dehydrogenase E1 component: EIO_0115.
5. [Dihydrolipoyllysine-residue succinyltransferase] S-succinyldihydrolipoyllysine <=> Succinyl-CoA + Enzyme N6-(dihydrolipoyl)lysine. Succinyl-CoA + Enzyme N6-(dihydrolipoyl)lysine <=> CoA + [Dihydrolipoyllysine-residue succinyltransferase] S-succinyldihydrolipoyllysine (R02570, EC 2.3.1.61). Catalysed by 2-oxoglutarate dehydrogenase E2 component (dihydrolipoamide succinyltransferase): EIO_0113.
6. Enzyme N6-(dihydrolipoyl)lysine <=> Enzyme N6-(lipoyl)lysine. Enzyme N6-(dihydrolipoyl)lysine + NAD+ <=> Enzyme N6-(lipoyl)lysine + NADH + H+ (R07618, EC 1.8.1.4). Catalysed by dihydrolipoyl dehydrogenase: EIO_0111, EIO_0414.
7. Succinyl-CoA <=> Succinate. ATP + Succinate + CoA <=> ADP + Orthophosphate + Succinyl-CoA (R00405, EC 6.2.1.5). Catalysed by succinyl-CoA synthetase alpha subunit: EIO_0116; succinyl-CoA synthetase beta subunit: sucC (EIO_0117).
8. Succinate <=> Fumarate. Quinone + Succinate <=> Hydroquinone + Fumarate (R02164, EC 1.3.5.1). Catalysed by succinate dehydrogenase flavoprotein subunit: sdhA (EIO_0122); succinate dehydrogenase iron-sulfur subunit: sdhB (EIO_0126); succinate dehydrogenase cytochrome b subunit: EIO_0120; succinate dehydrogenase membrane anchor subunit: sdhD (EIO_0121).
9. Fumarate <=> (S)-Malate. (S)-Malate <=> Fumarate + H2O (R01082, EC 4.2.1.2). Catalysed by fumarate hydratase, class II: EIO_1646.
10. (S)-Malate <=> Oxaloacetate. (S)-Malate + NAD+ <=> Oxaloacetate + NADH + H+ (R00342, EC 1.1.1.37). Catalysed by malate dehydrogenase: EIO_0118.

Pyruvate oxidation, pyruvate => acetyl-CoA (module M00307, complete in this genome):
1. Pyruvate + Thiamin diphosphate => 2-(alpha-Hydroxyethyl)thiamine diphosphate. Pyruvate + Thiamin diphosphate <=> 2-(alpha-Hydroxyethyl)thiamine diphosphate + CO2 (R00014, EC 1.2.4.1). Catalysed by pyruvate dehydrogenase E1 component subunit alpha: EIO_1169; pyruvate dehydrogenase E1 component subunit beta: pdhB (EIO_1168).
2. 2-(alpha-Hydroxyethyl)thiamine diphosphate + Enzyme N6-(lipoyl)lysine <=> [Dihydrolipoyllysine-residue acetyltransferase] S-acetyldihydrolipoyllysine + Thiamin diphosphate (R03270, EC 1.2.4.1). Catalysed by pyruvate dehydrogenase E1 component subunit alpha: EIO_1169; pyruvate dehydrogenase E1 component subunit beta: pdhB.
3. [Dihydrolipoyllysine-residue acetyltransferase] S-acetyldihydrolipoyllysine <=> Acetyl-CoA + Enzyme N6-(dihydrolipoyl)lysine. Acetyl-CoA + Enzyme N6-(dihydrolipoyl)lysine <=> CoA + [Dihydrolipoyllysine-residue acetyltransferase] S-acetyldihydrolipoyllysine (R02569, EC 2.3.1.12). Catalysed by pyruvate dehydrogenase E2 component (dihydrolipoyllysine-residue acetyltransferase): EIO_1167.
* Alternative to steps 1-3: Pyruvate => Acetyl-CoA. Pyruvate + CoA + NAD+ <=> Acetyl-CoA + CO2 + NADH + H+ (R00209, EC 1.2.1.104). Catalysed by pyruvate dehydrogenase E1 component subunit alpha: EIO_1169; pyruvate dehydrogenase E1 component subunit beta: pdhB; dihydrolipoyl dehydrogenase: EIO_0111, EIO_0414; pyruvate dehydrogenase E2 component (dihydrolipoyllysine-residue acetyltransferase): EIO_1167.
4. Enzyme N6-(dihydrolipoyl)lysine <=> Enzyme N6-(lipoyl)lysine. Reaction R07618 (EIO_0111, EIO_0414), as in step 6 of module M00009.

Further reactions:
* Oxaloacetate => Phosphoenolpyruvate. ATP + Oxaloacetate <=> ADP + Phosphoenolpyruvate + CO2 (R00341, EC 4.1.1.49). Catalysed by phosphoenolpyruvate carboxykinase (ATP): EIO_0221.
* Pyruvate => Oxaloacetate. ATP + Pyruvate + HCO3- <=> ADP + Orthophosphate + Oxaloacetate (R00344, EC 6.4.1.1). Catalysed by pyruvate carboxylase: pyc (EIO_0387).

Compounds on the reference map, across all species:
Pyruvate; Acetyl-CoA; 2-Oxoglutarate; Oxaloacetate; Succinate; Thiamin diphosphate; Phosphoenolpyruvate; Succinyl-CoA; Fumarate; (S)-Malate; Citrate; Isocitrate; cis-Aconitate; 2-(alpha-Hydroxyethyl)thiamine diphosphate; Oxalosuccinate; 3-Carboxy-1-hydroxypropyl-ThPP; Enzyme N6-(lipoyl)lysine; Enzyme N6-(dihydrolipoyl)lysine; [Dihydrolipoyllysine-residue succinyltransferase] S-succinyldihydrolipoyllysine; [Dihydrolipoyllysine-residue acetyltransferase] S-acetyldihydrolipoyllysine

Modules complete in this genome:
* Citrate cycle, first carbon oxidation, oxaloacetate => 2-oxoglutarate (M00010)
* Citrate cycle, second carbon oxidation, 2-oxoglutarate => oxaloacetate (M00011)
* Gluconeogenesis, oxaloacetate => fructose-6P (M00003)
* Citrate cycle (TCA cycle, Krebs cycle) (M00009)
* Pyruvate oxidation, pyruvate => acetyl-CoA (M00307)

Related pathways:
* Glycolysis / Gluconeogenesis; Ascorbate and aldarate metabolism; Fatty acid biosynthesis; Fatty acid degradation; Oxidative phosphorylation; Arginine biosynthesis; Alanine, aspartate and glutamate metabolism; Valine, leucine and isoleucine degradation; Tyrosine metabolism; D-Amino acid metabolism; Glyoxylate and dicarboxylate metabolism
